Glycosylphosphatidylinositol-anchor biosynthesis in Bos mutus

Class: Glycolipid biosynthesis. Proteins placed by automatic annotation (unreviewed entries).

Member: phosphatidylinositol N-acetylglucosaminyltransferase (EC 2.4.1.198). Genes: E5288_WYG005321 (A0A6B0SA22)
  a 1,2-diacyl-sn-glycero-3-phospho-(1D-myo-inositol) + UDP-N-acetyl-alpha-D-glucosamine = a 6-(N-acetyl-alpha-D-glucosaminyl)-1-(1,2-diacyl-sn-glycero-3-phospho)-1D-myo-inositol + UDP + H(+) [RHEA:14789]
Other members. Genes: E5288_WYG004744 (L8I628), E5288_WYG020784 (L8J349), E5288_WYG000374 (A0A6B0QR80), E5288_WYG018599 (A0A6B0R2Q2), E5288_WYG007950 (A0A6B0R2S0), E5288_WYG016421 (A0A6B0R9I8), E5288_WYG012989 (A0A6B0RCQ8), E5288_WYG000772 (A0A6B0RH30), E5288_WYG000841 (A0A6B0RHI6), E5288_WYG011168 (A0A6B0RJZ9), E5288_WYG012566 (A0A6B0S0R0), E5288_WYG022847 (A0A6B0S233), E5288_WYG005353 (A0A6B0SC49), E5288_WYG021275 (A0A6B0SHE9)
